# External stimuli response > pathogen > effector-triggered immunity (ETI) network > RIN4-RPM1 immune signalling > RIN4-regulatory factor (GCN4)

Organism: Chlamydomonas reinhardtii
Source: MapMan bin assignment (PLAZA 5.0)

Genes assigned to this bin (1):
- CHLRE_01g034950v5 (uncharacterized protein)

Identifier: 26.9.2.2.4
Parent bin: External stimuli response > pathogen > effector-triggered immunity (ETI) network > RIN4-RPM1 immune signalling
